L-proline biosynthesis in Arundinibacter roseus

Class: Amino-acid biosynthesis. Proteins placed by automatic annotation (unreviewed entries).

Sub-pathway: L-glutamate 5-semialdehyde from L-glutamate
Step 2 of 2: glutamate-5-semialdehyde dehydrogenase (EC 1.2.1.41). Genes: proA (EZE20_16680, A0A4R4K7E7)
  L-glutamate 5-semialdehyde + phosphate + NADP(+) = L-glutamyl 5-phosphate + NADPH + H(+) [RHEA:19541]

Sub-pathway: L-proline from L-glutamate 5-semialdehyde
Step 1 of 1: pyrroline-5-carboxylate reductase (EC 1.5.1.2). Genes: proC (EZE20_01590, A0A4R4KM45)
  L-proline + NADP(+) = (S)-1-pyrroline-5-carboxylate + NADPH + 2 H(+) [RHEA:14109]
  L-proline + NAD(+) = (S)-1-pyrroline-5-carboxylate + NADH + 2 H(+) [RHEA:14105]

Not placed at a step:
Other members. Genes: rocD (EZE20_16010, A0A4R4K7Z5)
